EMBL GEMs Riemerella columbina DSM 16469: Methionine Metabolism
Organism: Riemerella columbina DSM 16469
9 reactions and 7 genes.
The model file names no subsystems; reactions are grouped by the subsystem or pathway that their identifiers have in BiGG, VMH, KEGG or MetaCyc, so a group may be only a fragment of its pathway.

reaction | equation | compartment | EC | gene rule | PMID
CYSTS: Cystathionine beta synthase | L-Homocysteine + L-Serine → L-Cystathionine + H2O | cytosol | 4.2.1.22 | WP_026315465.1 | -
CYSTGL: Cystathionine g lyase | L-Cystathionine + H2O → 2-Oxobutanoate + L-Cysteine + Ammonium | cytosol | 4.4.1.1 | - | -
AHCYSNS: S-adenosylhomocysteine nucleosidase | S-Adenosyl-L-homocysteine + H2O → Adenine + S-Ribosyl-L-homocysteine | cytosol | 3.2.2.9 | WP_018675701.1 | -
CYTOM: Cytosine 5 methyltransferase | S-Adenosyl-L-methionine + Cytosine ⇌ S-Adenosyl-L-homocysteine + H+ + 5-Methylcytosine | cytosol | 2.1.1.37 | - | -
METAT: Methionine adenosyltransferase | ATP + H2O + L-Methionine → S-Adenosyl-L-methionine + Phosphate + Diphosphate | cytosol | 2.5.1.6 | WP_018675420.1 | -
METOX1s: Methionine oxidation (spontaneous) | Hydrogen peroxide + L-Methionine → H2O + L-Methionine Sulfoxide | cytosol | - | none (spontaneous) | -
METSOXR1: L-methionine-S-oxide reductase | L-Methionine Sulfoxide + Reduced thioredoxin → H2O + L-Methionine + Oxidized thioredoxin | cytosol | 1.8.4.14 | WP_018674703.1 | -
METOX2s: Methionine oxidation 2 (spontaneous) | Hydrogen peroxide + L-Methionine → H2O + L-methionine-R-sulfoxide | cytosol | - | none (spontaneous) | -
METSOXR2: L-methionine-R-sulfoxide reductase | L-methionine-R-sulfoxide + Reduced thioredoxin → H2O + L-Methionine + Oxidized thioredoxin | cytosol | 1.8.4.14 | WP_018674703.1 or WP_026315502.1 or (WP_018676677.1 and WP_026315502.1) or (WP_026315502.1 and WP_026315612.1) | -

Genes: WP_018675701.1, WP_026315465.1, WP_018675420.1, WP_018674703.1, WP_026315502.1, WP_018676677.1, WP_026315612.1